One subsystem of EMBL GEMs Desulfotomaculum alkaliphilum DSM 12257, a genome-scale metabolic model of Desulfotomaculum alkaliphilum DSM 12257: 4 reactions and 3 genes.
The model file names no subsystems; reactions are grouped by the subsystem or pathway that their identifiers have in BiGG, VMH, KEGG or MetaCyc, so a group may be only a fragment of its pathway.

1. Nitrous oxide reductase (nadh), EC 1.7.99.6
   H+ + Nitrous oxide + Nicotinamide adenine dinucleotide - reduced → H2O + Nicotinamide adenine dinucleotide + Nitrogen  (cytosol)
   Genes: WP_031515735.1

2. Nitrate reductase (Ubiquinol-8)
   Ubiquinol-8 [cytosol] + Nitrate [periplasm] → Ubiquinone-8 [cytosol] + H2O [periplasm] + Nitrite [periplasm]

3. Nitrite Reductase (Menaquinole-8, periplasm)
   3 Menaquinol 8 [cytosol] + 2 H+ [periplasm] + Nitrite [periplasm] → 3 Menaquinone 8 [cytosol] + 2 H2O [periplasm] + Ammonium [periplasm]
   Genes: WP_031515733.1 and WP_084170976.1

4. Nitrite reductase (cytochrome) periplasmic
   8 H+ + Nitrite + 6 Periplasmic cytochromes c type - reduced → 2 H2O + Ammonium + 6 Periplasmic cytochromes c type oxidized  (periplasm)
   Genes: WP_084170976.1

Genes: WP_031515735.1, WP_031515733.1, WP_084170976.1

Subsystem: Nitrogen metabolism